Organism: Actinidia chinensis
Source: MapMan bin assignment (PLAZA 5.0)

Genes assigned to this bin (1):
- Actinidia36625

MapMan bin: RNA processing > RNA 3'-end processing > mRNA polyadenylation > Cleavage and Polyadenylation Specificity Factor (CPSF) complex > nuclease component CPSF73-II
Identifier: 16.3.1.2.4
Parent bin: RNA processing > RNA 3'-end processing > mRNA polyadenylation > Cleavage and Polyadenylation Specificity Factor (CPSF) complex
